Aflatoxin biosynthesis in Malassezia globosa (strain ATCC MYA-4612 / CBS 7966)
Subsystem of Path2Models BMID000000141859, a genome-scale metabolic model of Malassezia globosa (strain ATCC MYA-4612 / CBS 7966). It holds 1 reaction and 2 genes.
The model assigns no subsystems; reactions are grouped by the KEGG pathway of their KEGG reaction, so a group may be only a fragment of its pathway. Arrows are two-way because the pipeline did not curate directions.

reaction | equation | compartment | EC | gene rule | PMID
MNXR358_i: Acetyl-CoA:carbon-dioxide ligase (ADP-forming) | H(+) + malonyl-CoA(5-) + ADP + phosphate <=> acetyl-CoA(4-) + ATP + bicarbonate | intracellular | 6.4.1.2 | MGL_3561 or MGL_4140 | -